Organism: Formicarius rufipectus. Proteins placed by automatic annotation (unreviewed entries).

Member: [heparan sulfate]-glucosamine N-sulfotransferase (EC 2.8.2.8). Genes: Ndst1 (FORRUF_R12534, A0A7L0NM89)
  alpha-D-glucosaminyl-[heparan sulfate](n) + 3'-phosphoadenylyl sulfate = N-sulfo-alpha-D-glucosaminyl-[heparan sulfate](n) + adenosine 3',5'-bisphosphate + 2 H(+) [RHEA:21980]
Member: protein xylosyltransferase (EC 2.4.2.26). Genes: Xylt1 (FORRUF_R12060, A0A7L0MXA4), Xylt2 (FORRUF_R10240, A0A7L0NQW3)
  L-seryl-[protein] + UDP-alpha-D-xylose = 3-O-(beta-D-xylosyl)-L-seryl-[protein] + UDP + H(+) [RHEA:50192]
Other members. Genes: Ndst2 (FORRUF_R00404, A0A7L0N833)

Pathway: heparan sulfate biosynthesis (glycan metabolism) in Formicarius rufipectus.
